Pantothenate and CoA biosynthesis in Neisseria brasiliensis
Subsystem of 2666100.4 (emmamglass/PATHGENN), a genome-scale metabolic model of Neisseria brasiliensis. It holds 12 reactions and 13 genes.
The model file names no subsystems; reactions are grouped by the subsystem or pathway that their identifiers have in BiGG, VMH, KEGG or MetaCyc, so a group may be only a fragment of its pathway.
Identifiers like nbl:GJV52_03985 are KEGG genes, often of other species, which seem to stand in for this genome's matching genes.

1. ATP:pantothenate 4'-phosphotransferase, EC 2.7.1.33
   PAN + ATP <-> 4-phosphopantothenate + ADP + H+  (cytosol)
   Genes: nbl:GJV52_03985

2. (R)-4'-Phosphopantothenate:L-Cysteine Ligase, EC 6.3.2.5
   4-phosphopantothenate + CTP + L-Cysteine -> PPi + CMP + 2 H+ + (R)-4'-Phosphopantothenoyl-L-cysteine  (cytosol)
   Genes: nbl:GJV52_09555

3. ATP:pantothenate 4'-phosphotransferase, EC 2.7.1.33
   N-Pantothenoylcysteine + ATP <-> (R)-4'-Phosphopantothenoyl-L-cysteine + ADP + H+  (cytosol)
   Genes: nbl:GJV52_03985

4. N-[(R)-4'-Phosphopantothenoyl]-L-cysteine carboxy-lyase, EC 4.1.1.36
   (R)-4'-Phosphopantothenoyl-L-cysteine + H+ -> CO2 + Phosphopantetheine  (cytosol)
   Genes: nbl:GJV52_09555

5. ATP:pantothenate 4'-phosphotransferase, EC 2.7.1.33, 2.7.1.34
   Pantetheine + ATP <-> Phosphopantetheine + ADP + H+  (cytosol)
   Genes: nbl:GJV52_03985

6. Pantetheine-Phosphate Adenylyltransferase, EC 2.7.7.3
   ATP + Phosphopantetheine -> Dephospho-CoA + PPi  (cytosol)
   Genes: nbl:GJV52_04745

7. Dephospho-Coa Kinase, EC 2.7.1.24
   ATP + Dephospho-CoA -> ADP + CoA + H+  (cytosol)
   Genes: asu:Asuc_0609 or nbl:GJV52_03350 or amo:Anamo_1411

8. Acetolactate Synthase, EC 2.2.1.6
   2 Pyruvate + H+ -> ALCTT + CO2  (cytosol)
   Genes: nbl:GJV52_02255 or nbl:GJV52_02250 or rub:GBA63_11955

9. 2,3-Dihydroxy-3-Methylbutanoate:Nadp+ Oxidoreductase (Isomerizing), EC 1.1.1.86
   NADPH + H+ + ALCTT <-> NADP + 2,3-Dihydroxy-isovalerate  (cytosol)
   Genes: nbl:GJV52_02240

10. 2,3-Dihydroxy-3-methylbutanoate hydro-lyase, EC 4.2.1.9
   2,3-Dihydroxy-isovalerate -> H2O + 3-Methyl-2-oxobutanoate  (cytosol)
   Genes: nbl:GJV52_12175

11. 3-CH3-2-OXOBUTANOATE-OH-CH3-XFER-RXN, EC 2.1.2.11
   H2O + 3-Methyl-2-oxobutanoate + 5-10-Methylenetetrahydrofolate <-> 2-Dehydropantoate + Tetrahydrofolate  (cytosol)
   Genes: nbl:GJV52_11925

12. CoA:apo-[acyl-carrier-protein] pantetheinephosphotransferase, EC 2.7.8.-, 2.7.8.7
   apo-ACP + CoA <-> Adenosine 3-5-bisphosphate + ACP  (cytosol)
   Genes: nbl:GJV52_02455